One subsystem of sjapgem S.japonica carotenoid curated, a genome-scale metabolic model of Saccharina japonica: 11 reactions and 4 genes.

reaction | equation | compartment | EC | gene rule | PMID
RXN-11887 | 5α-cholesta-7,24-dien-3β-ol + 2 a ferrocytochrome b5 + oxygen + 2 H+ => 7-dehydrodesmosterol + 2 a ferricytochrome b5 + 2 H2O | cytosol | - | SJ11625 | -
RXN-21830 | (3β,9β)-4α-demethyl-4α-carboxy-9,19-cyclolanost-24-en-3-ol + NAD+ => 31-norcycloartenone + NADH + CO2 | cytosol | - | - | -
RXN-21831 | NADPH + H+ + 31-norcycloartenone => 4α,14α-dimethyl-9β,19-cyclo-5α-cholest-24-en-3β-ol + NADP+ | cytosol | - | - | -
cycloeucalenol lyase (cyclopropane-decyclizing) | 4α,14α-dimethyl-9β,19-cyclo-5α-cholest-24-en-3β-ol => 4α,14α-dimethyl-5α-cholesta-8,24-dien-3β-ol | cytosol | - | SJ09463 | -
RXN21165 | 4α,14α-dimethyl-5α-cholesta-8,24-dien-3β-ol => 4alpha-methyl-14alpha-hydroxymethyl-5alpha-cholesta-8,24-dien-3beta-ol | cytosol | - | SJ05072 | -
RXN21166 | 4alpha-methyl-14alpha-hydroxymethyl-5alpha-cholesta-8,24-dien-3beta-ol => 14alpha-formyl-4alpha-methyl-5alpha-cholesta-8,24-dien-3beta-ol | cytosol | - | SJ05072 | -
RXN21167 | 14alpha-formyl-4alpha-methyl-5alpha-cholesta-8,24-dien-3beta-ol => 4α-methyl-5α-cholesta-8,14,24-trien-3β-ol | cytosol | - | SJ05072 | -
sterol,NADPH:oxygen oxidoreductase (14-methyl cleaving) | 4α-methyl-5α-cholesta-8,14,24-trien-3β-ol + NADPH + H+ => 4α-methyl-zymosterol + NADP+ | cytosol | - | SJ12265 | -
RXN-21833 | 4α-methyl-5α-cholesta-7,24-dien-3β-ol => 4alpha-hydroxymethyl-5alpha-cholesta-7,24-dien-3beta-ol | cytosol | - | - | -
RXN-21834 | 4alpha-hydroxymethyl-5alpha-cholesta-7,24-dien-3beta-ol => 4alpha-formyl-5alpha-cholest-7,24-dien-3beta-ol | cytosol | - | - | -
RXN-21835 | 4alpha-formyl-5alpha-cholest-7,24-dien-3beta-ol => 4α-carboxy-5α-cholesta-7,24-dien-3β-ol | cytosol | - | - | -

Subsystem: cholesterol biosynthesis (algae, late side-chain reductase)